Pathway: Biotin metabolism - Plasmodium cynomolgi
KEGG pathway pcy00780
Organism: Plasmodium cynomolgi (Eukaryotes > Protists > Alveolates > Apicomplexans)
Derived from the reference map by orthology, which does not show that the pathway is active here.
Class: Metabolism > Metabolism of cofactors and vitamins

## Pimeloyl-ACP biosynthesis, BioC-BioH pathway, malonyl-ACP => pimeloyl-ACP (module M00572, partly present)
Step 1: Malonyl-[acyl-carrier protein] => Malonyl-[acp] methyl ester. Reaction R09543. No gene is listed for this step.
Step 2: Malonyl-[acp] methyl ester => 3-Ketoglutaryl-[acp] methyl ester. Malonyl-[acp] methyl ester + Malonyl-[acyl-carrier protein] <=> 3-Ketoglutaryl-[acp] methyl ester + CO2 + Acyl-carrier protein (R10115, EC 2.3.1.179). Catalysed by 3-oxoacyl-[acyl-carrier-protein] synthase II: PCYB_113170.
Step 3: 3-Ketoglutaryl-[acp] methyl ester => 3-Hydroxyglutaryl-[acp] methyl ester. 3-Ketoglutaryl-[acp] methyl ester + NADPH + H+ <=> 3-Hydroxyglutaryl-[acp] methyl ester + NADP+ (R10116, EC 1.1.1.100). Catalysed by 3-oxoacyl-[acyl-carrier protein] reductase: PCYB_073050.
Step 4: 3-Hydroxyglutaryl-[acp] methyl ester => Enoylglutaryl-[acp] methyl ester. 3-Hydroxyglutaryl-[acp] methyl ester <=> Enoylglutaryl-[acp] methyl ester + H2O (R10117, EC 4.2.1.59). Catalysed by 3-hydroxyacyl-[acyl-carrier-protein] dehydratase: PCYB_123980.
Step 5: Enoylglutaryl-[acp] methyl ester => Glutaryl-[acp] methyl ester. Enoylglutaryl-[acp] methyl ester + NADPH + H+ <=> Glutaryl-[acp] methyl ester + NADP+ (R10118, EC 1.3.1.10). Catalysed by enoyl-[acyl-carrier protein] reductase I: PCYB_114200.
Step 6: Glutaryl-[acp] methyl ester => 3-Ketopimeloyl-[acp] methyl ester. Glutaryl-[acp] methyl ester + Malonyl-[acyl-carrier protein] <=> 3-Ketopimeloyl-[acp] methyl ester + CO2 + Acyl-carrier protein (R10119, EC 2.3.1.179). Catalysed by 3-oxoacyl-[acyl-carrier-protein] synthase II: PCYB_113170.
Step 7: 3-Ketopimeloyl-[acp] methyl ester => 3-Hydroxypimeloyl-[acp] methyl ester. 3-Ketopimeloyl-[acp] methyl ester + NADPH + H+ <=> 3-Hydroxypimeloyl-[acp] methyl ester + NADP+ (R10120, EC 1.1.1.100). Catalysed by 3-oxoacyl-[acyl-carrier protein] reductase: PCYB_073050.
Step 8: 3-Hydroxypimeloyl-[acp] methyl ester => Enoylpimeloyl-[acp] methyl ester. 3-Hydroxypimeloyl-[acp] methyl ester <=> Enoylpimeloyl-[acp] methyl ester + H2O (R10121, EC 4.2.1.59). Catalysed by 3-hydroxyacyl-[acyl-carrier-protein] dehydratase: PCYB_123980.
Step 9: Enoylpimeloyl-[acp] methyl ester => Pimeloyl-[acyl-carrier protein] methyl ester. Enoylpimeloyl-[acp] methyl ester + NADPH + H+ <=> Pimeloyl-[acyl-carrier protein] methyl ester + NADP+ (R10122, EC 1.3.1.10). Catalysed by enoyl-[acyl-carrier protein] reductase I: PCYB_114200.
Step 10: Pimeloyl-[acyl-carrier protein] methyl ester => Pimeloyl-[acyl-carrier protein]. Reaction R09725. No gene is listed for this step.
